Pathway: Benzoate degradation - Halodesulfurarchaeum formicicum HTSR1
KEGG pathway halh00362
Organism: Halodesulfurarchaeum formicicum HTSR1 (Prokaryotes > Archaea > Methanobacteriota > Halodesulfurarchaeum)
Derived from the reference map by orthology, which does not show that the pathway is active here.
Class: Metabolism > Xenobiotics biodegradation and metabolism

[Reactions]
* Catechol => 2-Hydroxymuconate semialdehyde. Catechol + Oxygen <=> 2-Hydroxymuconate semialdehyde (R00816, EC 1.13.11.2). Catalysed by catechol 2,3-dioxygenase: HTSR_0290.
* Acetoacetyl-CoA => Acetyl-CoA. 2 Acetyl-CoA <=> CoA + Acetoacetyl-CoA (R00238, EC 2.3.1.9). Catalysed by acetyl-CoA C-acetyltransferase: fadA (HTSR_1165).
* 3-Sulfocatechol => 2-Hydroxymuconate. 3-Sulfocatechol + Oxygen + H2O <=> 2-Hydroxymuconate + Sulfite (R07795, EC 1.13.11.2). Catalysed by catechol 2,3-dioxygenase: HTSR_0290.
